Clathrin-mediated endocytosis

Organism: Caenorhabditis elegans
Source: Reactome R-CEL-8856828

Inferred computationally, by protein orthology, from the curated human pathway; names of forms and residue numbers follow that pathway's proteins.

Part of: Membrane Trafficking
Child pathways:
- Cargo recognition for clathrin-mediated endocytosis

PMID: 23891661, 19754444, 25085911, 21445324, 21613550, 9736607, 24789820, 16516836, 9092476, 22233676, 26403691, 23823722, 26872272, 21447041, 12353027, 24186068, 19296720, 19696798, 27092250, 16903783, 15339664, 19458185, 26829388, 8953040, 8552632, 26042225, 17620409, 15703209, 21779028, 19092055, 23637288, 24581490, 26246598, 1177317, 20059951, 20428113

Steps, following the curated links (steps without a link are placed after those that make their inputs):

Step 1. BAR domain proteins recruit dynamin
Reaction: DNM:GTP [cytosol] + PI(4,5)P2:p-T156 AP-2:clathrin:ITSNs:EPS15:REPS1:SGIP1:NECAPs:AAK1:CLASP proteins:cargo:F-BAR proteins:BAR domain proteins:ARP2/3 complex:WASL:f-actin:HIP dimers [plasma membrane] → PI(4,5)P2:p-T156 AP-2:clathrin:ITSNs:EPS15:REPS1:SGIP1:NECAPs:AAK1:CLASP proteins:cargo:F-BAR proteins:BAR domain proteins:ARP2/3 complex:WASL:f-actin:HIP dimers:DNM:GTP [plasma membrane]
Where:
  DNM:GTP = complex of GTP, Dynamin
  Dynamin = any of DNM2 (dyn-1), DNM1 (dyn-1), DNM3 (dyn-1)
  PI(4,5)P2:p-T156 AP-2:clathrin:ITSNs:EPS15:REPS1:SGIP1:NECAPs:AAK1:CLASP proteins:cargo:F-BAR proteins:BAR domain proteins:ARP2/3 complex:WASL:f-actin:HIP dimers = complex of ARP2/3 complex, Ghost homologue of WASL,CTTN, HIP1R dimer, f-actin, PI(4,5)P2:p-T156 AP-2:clathrin:ITSNs:EPS15:REPS1:SGIP1:NECAPs:AAK1:CLASP proteins:cargo:F-BAR proteins:BAR domain proteins, HIP1 dimer
  ARP2/3 complex = complex of ACTR3:ATP, arx-4, arx-6, ACTR2:ATP, arx-5, Homologues of ARPC5, arx-3
  ACTR3:ATP = complex of arx-1, ATP
  ACTR2:ATP = complex of ATP, ACTR2 (arx-2)
  Homologues of ARPC5 = any of arx-7, ARPC5 (C46H11.3)
  HIP1R dimer = complex of 2 hipr-1
  PI(4,5)P2:p-T156 AP-2:clathrin:ITSNs:EPS15:REPS1:SGIP1:NECAPs:AAK1:CLASP proteins:cargo:F-BAR proteins:BAR domain proteins = complex of FNBP1 dimer, TRIP10 dimer, PACSIN dimers, AMPH:BIN1, FNBP1L dimer, lst-4, PI(4,5)P2:ITSNs:EPS15:REPS1:clathrin:NECAPs:p-T156 AP-2:SGIP1:CLASP proteins:cargo, SH3GLs
  FNBP1 dimer = complex of 2 Homologues of FNBP1
  Homologues of FNBP1 = any of toca-1, toca-2
  TRIP10 dimer = complex of 2 toca-1
  PACSIN dimers = any of PACSIN2 dimer, PACSIN1 dimer, PACSIN3 dimer
  PACSIN2 dimer = complex of 2 sdpn-1
  PACSIN1 dimer = complex of 2 sdpn-1
  PACSIN3 dimer = complex of 2 sdpn-1
  AMPH:BIN1 = complex of amph-1, amph-1
  FNBP1L dimer = complex of 2 Homologues of FNBP1L
  Homologues of FNBP1L = any of toca-1, toca-2
  PI(4,5)P2:ITSNs:EPS15:REPS1:clathrin:NECAPs:p-T156 AP-2:SGIP1:CLASP proteins:cargo = complex of Ghost homologue of REPS1, 2 Clathrin Triskelion, PIP2, CLASP proteins:cargo, ehs-1, ncap-1, Ghost homologue of SGIP1, 3 p-T156 AP-2 Complex, Ghost homologue of AAK1, itsn-1
  Clathrin Triskelion = complex of 3 clic-1, 3 chc-1
  PIP2 = 1-phosphatidyl-1D-myo-inositol 4,5-bisphosphate(5-)
  CLASP proteins:cargo = any of AP-2:cargo, ARRB:ARRB-binding GPCRs, EPS15,EPN1,EPN2:ubiquitinated cargo, PICALM:VAMP2,3,8, STON2,1:SYT dimers
  AP-2:cargo = complex of AP-2 cargo, AP-2 Complex
  AP-2 cargo = any of AP-2 YXXPhi cargo, scav-3
  AP-2 YXXPhi cargo = any of unc-17, mrp-6 {ubiquitinylated lysine}
  AP-2 Complex = complex of aps-2, Adaptor protein complex 2 (AP-2) large adaptins, dpy-23, apb-1
  Adaptor protein complex 2 (AP-2) large adaptins = any of AP2A2(1-939) (apa-2), AP2A1 (apa-2)
  ARRB:ARRB-binding GPCRs = complex of ARRB-binding GPCRs, arr-1
  ARRB-binding GPCRs = any of Homologues of CHRM2, WNT5A:FZD4:p-DVL2, Homologues of AGTR1, tkr-1
  Homologues of CHRM2 = any of gar-2, gar-1, gar-3
  WNT5A:FZD4:p-DVL2 = complex of Homologues of p-DVL2, N4GlycoAsn-PalmS-WNT5A:FZD4
  Homologues of p-DVL2 = any of phospho-dsh-1 {phosphorylated residue}, phospho-dsh-2 {phosphorylated residue}, phospho-mig-5 {phosphorylated residue}
  N4GlycoAsn-PalmS-WNT5A:FZD4 = complex of cwn-2 {N4-glycosyl-L-asparagine, O-palmitoleyl-L-serine at 244}, mig-1
  Homologues of AGTR1 = any of npr-33(1-359), npr-31(1-359), npr-15(1-359)
  EPS15,EPN1,EPN2:ubiquitinated cargo = complex of EPS15,EPN1,EPN2, ubiquitinated cargo
  EPS15,EPN1,EPN2 = any of ehs-1, epn-1
  ubiquitinated cargo = any of EGF-like ligands:Ub-p-6Y-EGFR:p-Y371-CBL:GRB2:REPS2, EGF-like ligands:p-6Y-EGFR:p-Y371-CBL:GRB2:CIN85:Endophilin:Epsin:EPS15L1:p-EPS15:HGS:STAM:Clathrin
  EGF-like ligands:Ub-p-6Y-EGFR:p-Y371-CBL:GRB2:REPS2 = complex of Ghost homologue of REPS2, EGF-like ligands:Ub-p-6Y-EGFR:p-Y371-CBL:GRB2
  EGF-like ligands:Ub-p-6Y-EGFR:p-Y371-CBL:GRB2 = complex of 2 p-6Y-EGFR (let-23), 2 Homologues of EGF, 2 p-Y371-CBL:GRB2, 2 ubiquitin
  p-6Y-EGFR (let-23): with O4'-phospho-L-tyrosine at 1016, O4'-phospho-L-tyrosine at 1069, O4'-phospho-L-tyrosine at 1092, O4'-phospho-L-tyrosine at 1110, O4'-phospho-L-tyrosine at 1172, O4'-phospho-L-tyrosine at 1197
  Homologues of EGF = any of EGF (F14B4.1), rme-2
  p-Y371-CBL:GRB2 = complex of sem-5, phospho-sli-1 {O4'-phospho-L-tyrosine at 371}
  ubiquitin = any of UBB(1-76) (F52C6.3), UBB(77-152) (F52C6.3), UBB(153-228) (F52C6.3), Homologues of UBC(1-76), Homologues of UBC(77-152), Homologues of UBC(153-228), Homologues of UBC(229-304), Homologues of UBC(305-380), Homologues of UBC(381-456), Homologues of UBC(457-532), Homologues of UBC(533-608), Homologues of UBC(609-684)
  Homologues of UBC(1-76) = any of ubq-1, ubq-2
  Homologues of UBC(77-152) = any of ubq-1, ubq-2
  Homologues of UBC(153-228) = any of ubq-1, ubq-2
  Homologues of UBC(229-304) = any of ubq-1, ubq-2
  Homologues of UBC(305-380) = any of ubq-1, ubq-2
  Homologues of UBC(381-456) = any of ubq-1, ubq-2
  Homologues of UBC(457-532) = any of ubq-1, ubq-2
  Homologues of UBC(533-608) = any of ubq-1, ubq-2
  Homologues of UBC(609-684) = any of ubq-1, ubq-2
  EGF-like ligands:p-6Y-EGFR:p-Y371-CBL:GRB2:CIN85:Endophilin:Epsin:EPS15L1:p-EPS15:HGS:STAM:Clathrin = complex of p-Eps15:HGS:STAM, 2 p-6Y-EGFR (let-23), 2 Homologues of EGF, Clathrin:AP-2 complex, ehs-1, 2 sem-5, CIN85:endophilin, epn-1, 2 phospho-sli-1 {O4'-phospho-L-tyrosine at 371}
  p-Eps15:HGS:STAM = complex of stam-1, hgrs-1, phospho-ehs-1
  phospho-ehs-1: with O4'-phospho-L-tyrosine at 849
  Clathrin:AP-2 complex = complex of Clathrin, AP-2 complex
  Clathrin = complex of 3 chc-1, 3 clic-1
  AP-2 complex = complex of Adaptor protein complex 2 (AP-2) large adaptins, apb-1, dpy-23, aps-2
  CIN85:endophilin = complex of SH3KBP1 tetramer, SH3GLs
  SH3KBP1 tetramer = complex of 4 cdap-2
  SH3GLs = any of SH3GL2 dimer, SH3GL1 dimer, SH3GL3 dimer
  SH3GL2 dimer = complex of 2 unc-57(1-352)
  SH3GL1 dimer = complex of 2 unc-57(1-368)
  SH3GL3 dimer = complex of 2 unc-57(1-347)
  PICALM:VAMP2,3,8 = complex of unc-11, VAMP2,3,8
  VAMP2,3,8 = any of Homologues of VAMP2, snb-1, Homologues of VAMP8
  Homologues of VAMP2 = any of snb-7, snb-1, snb-5, snb-2, snb-6
  Homologues of VAMP8 = any of snb-7, snb-1, snb-5, snb-2, snb-6
  STON2,1:SYT dimers = complex of unc-41, SYT dimers
  SYT dimers = any of SYT1 dimer, SYT2 dimer, SYT11 dimer, SYT8 dimer
  SYT1 dimer = complex of 2 SYT1 (snt-1)
  SYT2 dimer = complex of 2 Homologues of SYT2
  Homologues of SYT2 = any of SYT2 (DH11.5), SYT2 (snt-2), snt-5, SYT2 (snt-1), snt-3
  SYT11 dimer = complex of 2 snt-4
  SYT8 dimer = complex of 2 Homologues of SYT8
  Homologues of SYT8 = any of SYT8 (DH11.5), SYT8 (snt-2), snt-5, SYT8 (snt-1), snt-3
  p-T156 AP-2 Complex = complex of phospho-dpy-23, aps-2, Adaptor protein complex 2 (AP-2) large adaptins, apb-1
  phospho-dpy-23: with O-phospho-L-threonine at 156
  HIP1 dimer = complex of 2 hipr-1
  PI(4,5)P2:p-T156 AP-2:clathrin:ITSNs:EPS15:REPS1:SGIP1:NECAPs:AAK1:CLASP proteins:cargo:F-BAR proteins:BAR domain proteins:ARP2/3 complex:WASL:f-actin:HIP dimers:DNM:GTP = complex of DNM:GTP, PI(4,5)P2:p-T156 AP-2:clathrin:ITSNs:EPS15:REPS1:SGIP1:NECAPs:AAK1:CLASP proteins:cargo:F-BAR proteins:BAR domain proteins:ARP2/3 complex:WASL:f-actin:HIP dimers
PMID: 23891661, 21445324, 23297414, 21927001, 9736607, 12952949, 8552632, 23861397, 9092476, 15703209, 22233676, 21779028, 23823722, 9635431, 24581490, 15318165, 21927000, 20059951, 20428113, 22505844
Followed by: step 2

Step 2. Endophilins recruit synaptojanins to the clathrin-coated pit
Reaction: SYNJs,OCRL [cytosol] + PI(4,5)P2:p-T156 AP-2:clathrin:ITSNs:EPS15:REPS1:SGIP1:NECAPs:AAK1:CLASP proteins:cargo:F-BAR proteins:BAR domain proteins:ARP2/3 complex:WASL:f-actin:HIP dimers:DNM:GTP [plasma membrane] → PI(4,5)P2:p-T156 AP-2:clathrin:ITSNs:EPS15:REPS1:SGIP1:NECAPs:AAK1:CLASP proteins:cargo:F-BAR proteins:BAR domain proteins:ARP2/3 complex:WASL:f-actin:HIP dimers:DNM:GTP:SYNJs [plasma membrane]
Where:
  SYNJs,OCRL = any of unc-26(1-1573), Homologues of SYNJ2, ocrl-1
  Homologues of SYNJ2 = any of unc-26(1-1496), inpp-5K
  PI(4,5)P2:p-T156 AP-2:clathrin:ITSNs:EPS15:REPS1:SGIP1:NECAPs:AAK1:CLASP proteins:cargo:F-BAR proteins:BAR domain proteins:ARP2/3 complex:WASL:f-actin:HIP dimers:DNM:GTP:SYNJs = complex of SYNJs,OCRL, PI(4,5)P2:p-T156 AP-2:clathrin:ITSNs:EPS15:REPS1:SGIP1:NECAPs:AAK1:CLASP proteins:cargo:F-BAR proteins:BAR domain proteins:ARP2/3 complex:WASL:f-actin:HIP dimers:DNM:GTP
PMID: 17158794, 21445324, 21613550, 21316588, 10535736, 9428629, 21779028, 25107275, 14622578, 11082044, 22099461, 24581490, 24966051, 10542231, 19575674, 19536138, 15260957, 14622579, 17765681
Followed by: step 3

Step 3. SYNJ hydrolyze PI(4,5)P2 to PI(4)P
Reaction: PI(4,5)P2:p-T156 AP-2:clathrin:ITSNs:EPS15:REPS1:SGIP1:NECAPs:AAK1:CLASP proteins:cargo:F-BAR proteins:BAR domain proteins:ARP2/3 complex:WASL:f-actin:HIP dimers:DNM:GTP:SYNJs [plasma membrane] + H2O [cytosol] → PI(4)P:p-T156 AP-2:clathrin:ITSNs:EPS15:REPS1:SGIP1:NECAPs:AAK1:CLASP proteins:cargo:F-BAR proteins:BAR domain proteins:ARP2/3 complex:WASL:f-actin:HIP dimers:DNM:GTP:SYNJs [plasma membrane] + Pi [cytosol]
Catalysed by: PI(4,5)P2:p-T156 AP-2:clathrin:ITSNs:EPS15:REPS1:SGIP1:NECAPs:AAK1:CLASP proteins:cargo:F-BAR proteins:BAR domain proteins:ARP2/3 complex:WASL:f-actin:HIP dimers:DNM:GTP:SYNJs [plasma membrane], phosphatidylinositol-4,5-bisphosphate 5-phosphatase activity (active unit: SYNJs,OCRL) (EC 3.1.3.36)
Where:
  PI(4)P:p-T156 AP-2:clathrin:ITSNs:EPS15:REPS1:SGIP1:NECAPs:AAK1:CLASP proteins:cargo:F-BAR proteins:BAR domain proteins:ARP2/3 complex:WASL:f-actin:HIP dimers:DNM:GTP:SYNJs = complex of Ghost homologue of REPS1, Ghost homologue of WASL,CTTN, 2 Clathrin Triskelion, TRIP10 dimer, CLASP proteins:cargo, SYNJs,OCRL, ncap-1, FNBP1L dimer, 3 p-T156 AP-2 Complex, PI4P, Ghost homologue of AAK1, SH3GLs, DNM:GTP, FNBP1 dimer, ARP2/3 complex, PACSIN dimers, ehs-1, HIP1R dimer, f-actin, AMPH:BIN1, Ghost homologue of SGIP1, HIP1 dimer, lst-4, itsn-1
  PI4P = 1-phosphatidyl-1D-myo-inositol 4-phosphate
PMID: 21779028, 21613550, 20826345, 18093523, 24581490, 10535736
Followed by: step 4

Step 4. Dynamin-mediated GTP hydrolysis promotes vesicle scission
Reaction: PI(4)P:p-T156 AP-2:clathrin:ITSNs:EPS15:REPS1:SGIP1:NECAPs:AAK1:CLASP proteins:cargo:F-BAR proteins:BAR domain proteins:ARP2/3 complex:WASL:f-actin:HIP dimers:DNM:GTP:SYNJs [plasma membrane] + H2O [cytosol] → Pi [cytosol] + PI(4)P:p-T156 AP-2:clathrin:ITSNs:EPS15:REPS1:SGIP1:NECAPs:AAK1:CLASP proteins:cargo:F-BAR proteins:BAR domain proteins:ARP2/3 complex:WASL:f-actin:HIP dimers:DNM:GDP:SYNJs [clathrin-coated endocytic vesicle membrane]
Catalysed by: PI(4)P:p-T156 AP-2:clathrin:ITSNs:EPS15:REPS1:SGIP1:NECAPs:AAK1:CLASP proteins:cargo:F-BAR proteins:BAR domain proteins:ARP2/3 complex:WASL:f-actin:HIP dimers:DNM:GTP:SYNJs [plasma membrane], GTPase activity (active unit: Dynamin) (EC 3.6.5.-)
Where:
  PI(4)P:p-T156 AP-2:clathrin:ITSNs:EPS15:REPS1:SGIP1:NECAPs:AAK1:CLASP proteins:cargo:F-BAR proteins:BAR domain proteins:ARP2/3 complex:WASL:f-actin:HIP dimers:DNM:GDP:SYNJs = complex of Ghost homologue of REPS1, Ghost homologue of WASL,CTTN, 2 Clathrin Triskelion, TRIP10 dimer, SYNJs,OCRL, PI4P, ncap-1, CLASP proteins:cargo, FNBP1L dimer, 3 p-T156 AP-2 Complex, Ghost homologue of AAK1, SH3GLs, FNBP1 dimer, ARP2/3 complex, PACSIN dimers, ehs-1, HIP1R dimer, f-actin, AMPH:BIN1, Ghost homologue of SGIP1, DNM:GDP, HIP1 dimer, lst-4, itsn-1
  DNM:GDP = complex of GDP, Dynamin
PMID: 21962517, 21927001, 9635431, 15318165, 24581490, 7877694, 21927000, 20428113, 10559861
Followed by: step 5

Step 5. Clathrin recruits auxilins to the clathrin-coated vesicle
Reaction: PI(4)P:p-T156 AP-2:clathrin:ITSNs:EPS15:REPS1:SGIP1:NECAPs:AAK1:CLASP proteins:cargo:F-BAR proteins:BAR domain proteins:ARP2/3 complex:WASL:f-actin:HIP dimers:DNM:GDP:SYNJs [clathrin-coated endocytic vesicle membrane] + dnj-25(1-913) [cytosol] → PI(4)P:p-T156 AP-2:clathrin:ITSNs:EPS15:REPS1:SGIP1:NECAPs:AAK1:CLASP proteins:cargo:F-BAR proteins:BAR domain proteins:ARP2/3 complex:WASL:f-actin:HIP dimers:DNM:GDP:SYNJs:auxilin [clathrin-coated endocytic vesicle membrane]
Where:
  PI(4)P:p-T156 AP-2:clathrin:ITSNs:EPS15:REPS1:SGIP1:NECAPs:AAK1:CLASP proteins:cargo:F-BAR proteins:BAR domain proteins:ARP2/3 complex:WASL:f-actin:HIP dimers:DNM:GDP:SYNJs:auxilin = complex of 2 Clathrin Triskelion, TRIP10 dimer, SYNJs,OCRL, PI4P, ncap-1, CLASP proteins:cargo, 3 p-T156 AP-2 Complex, Ghost homologue of AAK1, dnj-25(1-913), FNBP1 dimer, ehs-1, f-actin, Ghost homologue of REPS1, Ghost homologue of WASL,CTTN, FNBP1L dimer, SH3GLs, ARP2/3 complex, PACSIN dimers, HIP1R dimer, AMPH:BIN1, Ghost homologue of SGIP1, DNM:GDP, HIP1 dimer, lst-4, itsn-1
PMID: 6146630, 10625686, 21445324, 20033059, 17978091, 26042225, 15502812, 21779028, 8524399, 20826345, 11470803, 15502813, 16798879

Step 6. AAK1 phosphorylates AP-2 mu subunit at T156
Reaction: ATP [cytosol] + PI(4,5)P2:AP-2:clathrin:FCHO1,2:ITSNs:EPS15:REPS1:SGIP1:NECAPs:AAK1 [plasma membrane] → PI(4,5)P2:p-T156 AP-2:clathrin:FCHO1,2:ITSNs:EPS15:REPS1:SGIP1:NECAPs:AAK1 [plasma membrane] + ADP [cytosol]
Catalysed by: PI(4,5)P2:AP-2:clathrin:FCHO1,2:ITSNs:EPS15:REPS1:SGIP1:NECAPs:AAK1 [plasma membrane], protein serine/threonine kinase activity (EC 2.7.11.-)
Where:
  PI(4,5)P2:AP-2:clathrin:FCHO1,2:ITSNs:EPS15:REPS1:SGIP1:NECAPs:AAK1 = complex of PI(4,5)P2:AP-2:clathrin:FCHO1,2:ITSNs:EPS15:REPS1:SGIP1, Clathrin Triskelion, ncap-1, Ghost homologue of AAK1, AP-2 Complex
  PI(4,5)P2:AP-2:clathrin:FCHO1,2:ITSNs:EPS15:REPS1:SGIP1 = complex of Ghost homologue of REPS1, FCHO1,2 dimer, PI(4,5)P2:AP-2:clathrin, ehs-1, Ghost homologue of SGIP1, itsn-1
  FCHO1,2 dimer = any of FCHO1 dimer, FCHO2 dimer
  FCHO1 dimer = complex of 2 fcho-1
  FCHO2 dimer = complex of 2 fcho-1
  PI(4,5)P2:AP-2:clathrin = complex of Clathrin Triskelion, PIP2, 2 AP-2 Complex
  PI(4,5)P2:p-T156 AP-2:clathrin:FCHO1,2:ITSNs:EPS15:REPS1:SGIP1:NECAPs:AAK1 = complex of Ghost homologue of REPS1, FCHO1,2 dimer, 2 Clathrin Triskelion, PIP2, ehs-1, ncap-1, Ghost homologue of SGIP1, 3 p-T156 AP-2 Complex, Ghost homologue of AAK1, itsn-1
PMID: 11877457, 11516654, 14617351, 17494869, 11877461
Followed by: step 7

Step 7. CLASP proteins and cargo are recruited to the nascent clathrin-coated pit
Reaction: PI(4,5)P2:p-T156 AP-2:clathrin:FCHO1,2:ITSNs:EPS15:REPS1:SGIP1:NECAPs:AAK1 + CLASP proteins:cargo → PI(4,5)P2:p-T156 AP-2:clathrin:FCHO1,2:ITSNs:EPS15:REPS1:SGIP1:NECAPs:AAK1:CLASP proteins:cargo
Location: plasma membrane
Where:
  PI(4,5)P2:p-T156 AP-2:clathrin:FCHO1,2:ITSNs:EPS15:REPS1:SGIP1:NECAPs:AAK1:CLASP proteins:cargo = complex of PI(4,5)P2:p-T156 AP-2:clathrin:FCHO1,2:ITSNs:EPS15:REPS1:SGIP1:NECAPs:AAK1, CLASP proteins:cargo
PMID: 21779028, 17018281, 23536704, 16903783, 19458185, 20231386, 21187331, 19696796, 16516836, 24789820, 24186068, 19296720
Follows, from another pathway: AP-2 directly binds some endocytic cargo (in Cargo recognition for clathrin-mediated endocytosis); Epsin family proteins bind ubiquitinated cargo (in Cargo recognition for clathrin-mediated endocytosis); ARRB bind GPCRs (in Cargo recognition for clathrin-mediated endocytosis); ARBB recruits GPCRs into clathrin-coated pits (in Cargo recognition for clathrin-mediated endocytosis); STON2 binds SYT proteins (in Cargo recognition for clathrin-mediated endocytosis); PICALM binds R-SNAREs (in Cargo recognition for clathrin-mediated endocytosis)
Followed by: step 8

Step 8. Clathrin recruits PIK3C2A
Reaction: piki-1 [cytosol] + PI(4,5)P2:p-T156 AP-2:clathrin:FCHO1,2:ITSNs:EPS15:REPS1:SGIP1:NECAPs:AAK1:CLASP proteins:cargo [plasma membrane] → PI(4,5)P2:p-T156 AP-2:clathrin:FCHO1,2:ITSNs:EPS15:REPS1:SGIP1:NECAPs:AAK1:CLASP proteins:cargo:PIK3C2A [plasma membrane]
Where:
  PI(4,5)P2:p-T156 AP-2:clathrin:FCHO1,2:ITSNs:EPS15:REPS1:SGIP1:NECAPs:AAK1:CLASP proteins:cargo:PIK3C2A = complex of piki-1, PI(4,5)P2:p-T156 AP-2:clathrin:FCHO1,2:ITSNs:EPS15:REPS1:SGIP1:NECAPs:AAK1:CLASP proteins:cargo
PMID: 23823722, 24581490, 10766823, 11239472, 16215232
Followed by: step 9, step 10

Step 9. F- and N- BAR domain proteins bind the clathrin-coated pit
Reaction: PI(4,5)P2:p-T156 AP-2:clathrin:FCHO1,2:ITSNs:EPS15:REPS1:SGIP1:NECAPs:AAK1:CLASP proteins:cargo:PIK3C2A [plasma membrane] + FNBP1 dimer [cytosol] + PACSIN dimers [cytosol] + TRIP10 dimer [cytosol] + AMPH:BIN1 [cytosol] + FNBP1L dimer [cytosol] + lst-4 [cytosol] + SH3GLs [cytosol] → FCHO1,2 dimer [cytosol] + PI(4,5)P2:p-T156 AP-2:clathrin:ITSNs:EPS15:REPS1:SGIP1:NECAPs:AAK1:CLASP proteins:cargo:F-BAR proteins:BAR domain proteins [plasma membrane] + piki-1 [cytosol]
Activators (+): PI(3,4)P2 [plasma membrane]
Where:
  PI(3,4)P2 = 1-phosphatidyl-1D-myo-inositol 3,4-bisphosphate
PMID: 21445324, 17512409, 16903783, 12952949, 15703209, 18388313, 21779028, 12057195, 17540576, 16326391, 15252009, 23823722, 24581490, 20448150, 20946875, 15649145

Step 10. Clathrin-associated PIK3C2A phosphorylates PI(4)P to PI(3,4)P2
Reaction: ATP [cytosol] + PI4P [plasma membrane] → ADP [cytosol] + PI(3,4)P2 [plasma membrane]
Catalysed by: PI(4,5)P2:p-T156 AP-2:clathrin:FCHO1,2:ITSNs:EPS15:REPS1:SGIP1:NECAPs:AAK1:CLASP proteins:cargo:PIK3C2A [plasma membrane], 1-phosphatidylinositol-4-phosphate 3-kinase activity (active unit: piki-1) (EC 2.7.1.154)
PMID: 23823722, 24581490, 10766823, 11239472, 16215232

Step 11. PIP5K1C phosphorylates PI(4)P to PI(4,5)P2
Reaction: ATP [cytosol] + PI4P [plasma membrane] → ADP [cytosol] + PIP2 [plasma membrane]
Catalysed by: ppk-1 [cytosol], 1-phosphatidylinositol-4-phosphate 5-kinase activity (active unit: ppk-1) (EC 2.7.1.68)
PMID: 19287005, 16880396, 16707488, 24581490, 17035995

Step 12. Initial binding of AP-2 and clathrin to PI(4,5)P2
Reaction: Clathrin Triskelion [cytosol] + PIP2 [plasma membrane] + 2 AP-2 Complex [cytosol] → PI(4,5)P2:AP-2:clathrin [plasma membrane]
PMID: 22863004, 23891661, 21613550, 21445324, 10559856, 19713939, 15339664, 19809571, 21883765, 15916959, 1847920, 21779028, 26403691, 19776351, 20448150, 19296720

Step 13. RAB5 and GAPVD1 bind AP-2
Reaction: GGC-RAB5:GDP:GAPVD1 + PI(4)P:p-T156 AP-2:ITSNs:EPS15:REPS1:SGIP1:NECAPs:AAK1:CLASP proteins:cargo:F-BAR proteins:BAR domain proteins:ARP2/3 complex:WASL:f-actin:HIP dimers:DNM:GDP:SYNJs:auxilin → PI(4)P:p-T156 AP-2:ITSNs:EPS15:REPS1:SGIP1:NECAPs:AAK1:CLASP proteins:cargo:F-BAR proteins:BAR domain proteins:ARP2/3 complex:WASL:f-actin:HIP dimers:DNM:GDP:SYNJs:auxilin
Location: clathrin-coated endocytic vesicle membrane
Where:
  GGC-RAB5:GDP:GAPVD1 = complex of rme-6, GGC-RAB5:GDP
  GGC-RAB5:GDP = complex of rab-5 {S-geranylgeranyl-L-cysteine at 212, S-geranylgeranyl-L-cysteine at 213}, GDP
  PI(4)P:p-T156 AP-2:ITSNs:EPS15:REPS1:SGIP1:NECAPs:AAK1:CLASP proteins:cargo:F-BAR proteins:BAR domain proteins:ARP2/3 complex:WASL:f-actin:HIP dimers:DNM:GDP:SYNJs:auxilin = complex of Ghost homologue of REPS1, Ghost homologue of WASL,CTTN, TRIP10 dimer, SYNJs,OCRL, PI4P, ncap-1, CLASP proteins:cargo, FNBP1L dimer, 3 p-T156 AP-2 Complex, Ghost homologue of AAK1, SH3GLs, dnj-25(1-913), FNBP1 dimer, ARP2/3 complex, PACSIN dimers, ehs-1, HIP1R dimer, f-actin, AMPH:BIN1, Ghost homologue of SGIP1, DNM:GDP, HIP1 dimer, lst-4, itsn-1
  PI(4)P:p-T156 AP-2:ITSNs:EPS15:REPS1:SGIP1:NECAPs:AAK1:CLASP proteins:cargo:F-BAR proteins:BAR domain proteins:ARP2/3 complex:WASL:f-actin:HIP dimers:DNM:GDP:SYNJs:auxilin (as a complex) = complex of GGC-RAB5:GDP:GAPVD1, PI(4)P:p-T156 AP-2:ITSNs:EPS15:REPS1:SGIP1:NECAPs:AAK1:CLASP proteins:cargo:F-BAR proteins:BAR domain proteins:ARP2/3 complex:WASL:f-actin:HIP dimers:DNM:GDP:SYNJs:auxilin
PMID: 21445324, 10559924, 16103228, 9427626, 25341920, 19603039, 16410077, 2115402, 15895077, 18981233

Genes (sub-pathways included) (87): C46H11.3, DH11.5, F14B4.1, F49C12.9, F52C6.3, amph-1, apa-2, apb-1, aps-2, arr-1, arx-1, arx-2, arx-3, arx-4, arx-5, arx-6, arx-7, cdap-2, chc-1, clic-1, csn-1, csn-2, csn-3, csn-4, csn-5, csn-6, cwn-2, dnj-25, dpy-23, dsh-1, dsh-2, dyn-1, ehs-1, epn-1, fcho-1, gar-1, gar-2, gar-3, hgrs-1, hipr-1, inpp-5K, itsn-1, let-23, lst-4, mig-1, mig-5, mrp-6, ncap-1, ned-8, npr-15, npr-31, npr-33, ocrl-1, ooc-5, piki-1, ppk-1, rab-5, rme-2, rme-6, scav-3, sdpn-1, sem-5, sli-1, snb-1, snb-2, snb-5, snb-6, snb-7, snt-1, snt-2, snt-3, snt-4, snt-5, stam-1, tkr-1, toca-1, toca-2, tor-1, tor-2, ubq-1, ubq-2, ubql-1, unc-11, unc-17, unc-26, unc-41, unc-57